# Protein biosynthesis > ribosome biogenesis > large ribosomal subunit (LSU) > LSU proteome > component RPL36

Organism: Lactuca sativa
Source: MapMan bin assignment (PLAZA 5.0)

Genes assigned to this bin (4):
Lsat_1_v5_gn_3_32241, Lsat_1_v5_gn_0_16140, Lsat_1_v5_gn_3_32261, Lsat_1_v5_gn_9_55361

Identifier: 17.1.2.1.37
Parent bin: Protein biosynthesis > ribosome biogenesis > large ribosomal subunit (LSU) > LSU proteome
